A KEGG organism pathway
Organism: Leptospira kirschneri (Prokaryotes > Bacteria > Spirochaetota > Leptospira)
Genes are placed on KEGG's reference pathway by orthology. The organism may not use every step.

[Reactions]
3-Oxo-OPC8-CoA => OPC6-CoA. OPC6-CoA + Acetyl-CoA <=> CoA + 3-Oxo-OPC8-CoA (R07891, EC 2.3.1.16). Catalysed by acetyl-CoA acyltransferase: FH602_06935, FH602_11820.
3-Oxo-OPC6-CoA => OPC4-CoA. OPC4-CoA + Acetyl-CoA <=> CoA + 3-Oxo-OPC6-CoA (R07895, EC 2.3.1.16). Catalysed by acetyl-CoA acyltransferase: FH602_06935, FH602_11820.
3-Oxo-OPC4-CoA => (+)-7-Isojasmonic acid CoA. (+)-7-Isojasmonic acid CoA + Acetyl-CoA <=> CoA + 3-Oxo-OPC4-CoA (R07899, EC 2.3.1.16). Catalysed by acetyl-CoA acyltransferase: FH602_06935, FH602_11820.

Name of this pathway: alpha-Linolenic acid metabolism - Leptospira kirschneri
KEGG pathway lkr00592
Class: Metabolism > Lipid metabolism
